Butanoate metabolism in Kluyveromyces marxianus
Subsystem of ecModel (Yeast-Species-GEMs, ec_Kluyveromyces_marxianus_GEM), a genome-scale metabolic model of Kluyveromyces marxianus. It holds 17 reactions and 8 genes.

reaction | equation | compartment | EC | gene rule | PMID
2-aceto-2-hydroxybutanoate synthase (arm) | 2-oxobutanoate + H+ + pyruvate => pmet_r_0016 | mitochondrion | - | (ILV6 [W0T8S2_KLUMD] and ILV2 [W0T7M0_KLUMD]) or ILV2 [W0T7M0_KLUMD] | -
2-aceto-2-hydroxybutanoate synthase (No1) | pmet_r_0016 [mitochondrion] + 1.7253e-05 prot_W0T7M0 [cytoplasm] + 1.7253e-05 prot_W0T8S2 [cytoplasm] => (S)-2-acetyl-2-hydroxybutanoate [mitochondrion] + CO2 [mitochondrion] | several | - | ILV6 [W0T8S2_KLUMD] and ILV2 [W0T7M0_KLUMD] | -
2-aceto-2-hydroxybutanoate synthase (No2) | pmet_r_0016 [mitochondrion] + 1.7253e-05 prot_W0T7M0 [cytoplasm] => (S)-2-acetyl-2-hydroxybutanoate [mitochondrion] + CO2 [mitochondrion] | several | - | ILV2 [W0T7M0_KLUMD] | -
acetolactate synthase (arm) | H+ + 2 pyruvate => pmet_r_0097 | mitochondrion | - | (ILV6 [W0T8S2_KLUMD] and ILV2 [W0T7M0_KLUMD]) or ILV2 [W0T7M0_KLUMD] | -
acetolactate synthase (No1) | 3.4507e-05 prot_W0T7M0 [cytoplasm] + 3.4507e-05 prot_W0T8S2 [cytoplasm] + pmet_r_0097 [mitochondrion] => 2-acetyllactic acid [mitochondrion] + CO2 [mitochondrion] | several | - | ILV6 [W0T8S2_KLUMD] and ILV2 [W0T7M0_KLUMD] | -
acetolactate synthase (No2) | 3.4507e-05 prot_W0T7M0 [cytoplasm] + pmet_r_0097 [mitochondrion] => 2-acetyllactic acid [mitochondrion] + CO2 [mitochondrion] | several | - | ILV2 [W0T7M0_KLUMD] | -
(R,R)-butanediol dehydrogenase | (R,R)-2,3-butanediol + NAD => (R)-acetoin + H+ + NADH | cytoplasm | 1.1.1.4 | BDH1 [YAL060W] | -
(R,R)-butanediol dehydrogenase (reversible) | (R)-acetoin + H+ + NADH => (R,R)-2,3-butanediol + NAD | cytoplasm | 1.1.1.4 | BDH1 [YAL060W] | -
4-aminobutyrate transaminase | 2-oxoglutarate + gamma-aminobutyrate => L-glutamate + succinic semialdehyde | cytoplasm | 2.6.1.19 | UGA1 [W0T9B9_KLUMD] | -
glutamate decarboxylase (No1) | H+ + L-glutamate + 4.6874e-06 prot_W0TAN7 => CO2 + gamma-aminobutyrate | cytoplasm | - | GAD1 [W0TAN7_KLUMD] | -
succinate-semialdehyde dehydrogenase (NADP) (No1) | H2O + NADP(+) + succinic semialdehyde + 1.2291e-05 prot_W0TF38 => 2 H+ + NADPH + succinate | cytoplasm | - | UGA2 [W0TF38_KLUMD] | -
acetyl-CoA C-acetyltransferase | 2 acetyl-CoA => acetoacetyl-CoA + CoA | cytoplasm | 2.3.1.9 | ERG10 [W0THR7_KLUMD] | -
acetyl-CoA C-acetyltransferase (reversible) | acetoacetyl-CoA + CoA => 2 acetyl-CoA | cytoplasm | 2.3.1.9 | ERG10 [W0THR7_KLUMD] | -
hydroxymethylglutaryl CoA synthase (No1) | acetoacetyl-CoA + acetyl-CoA + H2O + 0.00066934 prot_W0TFZ8 => 3-hydroxy-3-methylglutaryl-CoA + CoA + H+ | cytoplasm | - | ERG13 [W0TFZ8_KLUMD] | -
acetyl-CoA C-acetyltransferase | 2 acetyl-CoA => acetoacetyl-CoA + CoA | mitochondrion | 2.3.1.9 | ERG10 [W0THR7_KLUMD] | -
acetyl-CoA C-acetyltransferase (reversible) | acetoacetyl-CoA + CoA => 2 acetyl-CoA | mitochondrion | 2.3.1.9 | ERG10 [W0THR7_KLUMD] | -
hydroxymethylglutaryl CoA synthase (No1) | acetoacetyl-CoA [mitochondrion] + acetyl-CoA [mitochondrion] + H2O [mitochondrion] + 0.00066934 prot_W0TFZ8 [cytoplasm] => 3-hydroxy-3-methylglutaryl-CoA [mitochondrion] + CoA [mitochondrion] + H+ [mitochondrion] | several | - | ERG13 [W0TFZ8_KLUMD] | -